Ribosome 30S subunit in Halotia branconii CENA392

Genome GCF_029953635.1 (Cyanobacteriota); 20 of 21 orthologous groups present.

- RpsA, Ribosomal protein S1 (COG0539): QI031_RS03905 (WP_281483909.1, 300 aa), QI031_RS07925 (WP_281484643.1, 386 aa)
- RpsB, Ribosomal protein S2 (COG0052): QI031_RS16485 (WP_281480749.1, 265 aa)
- RpsC, Ribosomal protein S3 (COG0092): QI031_RS24590 (WP_281482222.1, 252 aa)
- RpsD, Ribosomal protein S4 or related protein (COG0522): QI031_RS05170 (WP_281484138.1, 202 aa)
- RpsE, Ribosomal protein S5 (COG0098): QI031_RS24640 (WP_281482232.1, 175 aa)
- RpsF, Ribosomal protein S6 (COG0360): QI031_RS26980 (WP_281482648.1, 113 aa)
- RpsG, Ribosomal protein S7 (COG0049): QI031_RS02645 (WP_281483679.1, 156 aa)
- RpsH, Ribosomal protein S8 (COG0096): QI031_RS24625 (WP_281482229.1, 133 aa)
- RpsI, Ribosomal protein S9 (COG0103): QI031_RS24700 (WP_214441948.1, 138 aa)
- RpsJ, Ribosomal protein S10 (COG0051): QI031_RS02630 (WP_010998474.1, 105 aa)
- RpsK, Ribosomal protein S11 (COG0100): QI031_RS24675 (WP_281482237.1, 131 aa)
- RpsL, Ribosomal protein S12 (COG0048): QI031_RS02650 (WP_281483680.1, 127 aa)
- RpsM, Ribosomal protein S13 (COG0099): QI031_RS24670 (WP_281482236.1, 126 aa)
- RpsN, Ribosomal protein S14 (COG0199): QI031_RS03460 (WP_281483828.1, 100 aa)
- RpsO, Ribosomal protein S15P/S13E (COG0184): QI031_RS24885 (WP_214439858.1, 89 aa)
- RpsP, Ribosomal protein S16 (COG0228): QI031_RS18895 (WP_281481199.1, 86 aa)
- RpsQ, Ribosomal protein S17 (COG0186): QI031_RS24605 (WP_281482225.1, 83 aa)
- RpsR, Ribosomal protein S18 (COG0238): QI031_RS00735 (WP_214439325.1, 71 aa)
- RpsT, Ribosomal protein S20 (COG0268): QI031_RS10775 (WP_281485161.1, 98 aa)
- RpsU, Ribosomal protein S21 (COG0828): QI031_RS23375 (WP_006277637.1, 59 aa), QI031_RS23425 (WP_214438473.1, 64 aa)
Not found in this genome: RpsS (COG0185)
